AGORA2 Anaerostipes caccae ERR2221232, a genome-scale metabolic model of Anaerostipes caccae ERR2221232: subsystems with one or two reactions

Benzoate degradation
- 2-Hydroxymuconate <-> 4-Oxalocrotonate in the cytosol. 4-oxalocrotonate tautomerase (EC 5.3.2.6), encoded by ERR2221232.contigs.RAST.CDS.3193.
- 2-Carboxy-2,5-dihydro-5-oxofuran-2-acetate + H+ -> 5-Oxo-4,5-dihydrofuran-2-acetate + CO2 in the cytosol. 4-carboxymuconolactone decarboxylase (EC 4.1.1.44), encoded by ERR2221232.contigs.RAST.CDS.2575 or ERR2221232.contigs.RAST.CDS.2576.

Carbon fixation pathways in prokaryotes
- 3-hydroxypropanoyl-CoA(4-) <-> H2O + acryloyl-CoA(4-) in the cytosol. 3-Hydroxypropionyl-CoA hydro-lyase, encoded by ERR2221232.contigs.RAST.CDS.2918.

Methane metabolism
- D-arabino-6-Phospho-hex-3-ulose <-> D-Fructose 6-phosphate in the cytosol. 6-phospho-3-hexuloisomerase (EC 5.3.1.27), encoded by ERR2221232.contigs.RAST.CDS.1699 or ERR2221232.contigs.RAST.CDS.2629 or ERR2221232.contigs.RAST.CDS.301 or ERR2221232.contigs.RAST.CDS.1707 or ERR2221232.contigs.RAST.CDS.1263.

Phosphonate and phosphinate metabolism
- (2-Aminoethyl)phosphonate + Pyruvate -> L-alanine + Phosphonoacetaldehyde in the cytosol. 2 aminoethylphosphonate pyruvate transaminase (EC 2.6.1.37), encoded by ERR2221232.contigs.RAST.CDS.3208.

Glutathione metabolism
- L-cysteinylglycine + H2O -> L-cysteine + Glycine in the cytosol. Alanyl Aminopeptidase (Cys-Gly) (EC 3.4.11.1, 3.4.11.2, 3.4.11.23, 3.4.13.-, 3.4.13.18), encoded by (ERR2221232.contigs.RAST.CDS.625 or ERR2221232.contigs.RAST.CDS.1293) or ERR2221232.contigs.RAST.CDS.1917.
- L-cysteinylglycine + L-glutamate -> Reduced glutathione + H2O in the cytosol. Gamma-glutamyltransferase (EC 2.3.2.2), no gene assigned.

Biotin metabolism
- Holocarboxylase (biotin covalent bound to Lys residue of apoC) + ATP + Bicarbonate -> ADP + Carboxybiotin-carboxyl-carrier protein + H+ + phosphate in the cytosol. biotin-carboxyl-carrier-protein:carbon-dioxide ligase (ADP-forming), encoded by ERR2221232.contigs.RAST.CDS.1010 and ERR2221232.contigs.RAST.CDS.1258 and unknown gene and ERR2221232.contigs.RAST.CDS.1256.
- S-Adenosyl-L-methionine + Dethiobiotin + Sulfur -> Biotin + 5-Deoxyadenosine + H+ + L-methionine in the cytosol. Biotin synthase (EC 2.8.1.6), encoded by ERR2221232.contigs.RAST.CDS.878.

Nucleotide sugar metabolism
- dTTP + D-Glucose 1-phosphate + H+ -> dTDP-glucose(2-) + Diphosphate in the cytosol. Glucose-1-Phosphate Thymidylyltransferase (EC 2.7.7.24), encoded by ERR2221232.contigs.RAST.CDS.2117.
- dTDP-glucose(2-) -> dTDP-4-dehydro-6-deoxy-alpha-D-glucose(2-) + H2O in the cytosol. DTDPglucose 4, 6-Dehydratase (EC 4.2.1.46), encoded by ERR2221232.contigs.RAST.CDS.2116.

tRNA Charging
- L-Glutamyl-tRNA(Glu) + H+ + NADPH -> L-Glutamate 1-semialdehyde + NADP+ + tRNA (Glu) in the cytosol. glutamyl-tRNA reductase (EC 1.2.1.70), encoded by ERR2221232.contigs.RAST.CDS.2227.
- ATP + L-glutamate + tRNA (Glu) -> AMP + L-Glutamyl-tRNA(Glu) + Diphosphate in the cytosol. Glutamyl-tRNA synthetase (EC 6.1.1.17), encoded by ERR2221232.contigs.RAST.CDS.905.

Tetrahydrobiopterin metabolism
- GTP + H2O -> 7,8-dihydroneopterin 3-triphosphate(4-) + Formate + H+ in the cytosol. GTP Cyclohydrolase I (EC 3.5.4.16), encoded by ERR2221232.contigs.RAST.CDS.1952.

Miscellaneous
- CO2 + H2O <-> H+ + Bicarbonate in the cytosol. Carboxylic Acid Dissociation (EC 4.2.1.1), encoded by ERR2221232.contigs.RAST.CDS.2975.

Biosynthesis of siderophore group nonribosomal peptides
- H2O + Isochorismate -> 2,3-Dihydro-2,3-dihydroxybenzoate + Pyruvate in the cytosol. isochorismatase (EC 3.3.2.1), encoded by ERR2221232.contigs.RAST.CDS.1947.
- Isochorismate -> Pyruvate + Salicylic acid, o-Hydroxybenzoic acid in the cytosol. Isochorismate pyruvate-lyase (salicylate-forming) (EC 4.1.99.-), encoded by ERR2221232.contigs.RAST.CDS.2361.

Squalene and cholesterol synthesis
- Isopentenyl diphosphate <-> Dimethylallyl diphosphate in the cytosol. Isopentenyl-Diphosphate D-Isomerase (EC 5.3.3.2), encoded by ERR2221232.contigs.RAST.CDS.1519.

Naphthalene degradation
- 2-Methylnaphthalene + Fumarate -> Naphthyl-2-methyl-succinic acid in the cytosol. Spore photoproduct lyase (EC 4.1.99.-), encoded by ERR2221232.contigs.RAST.CDS.2361.
- Naphthyl-2-methyl-succinic acid + Succinyl-CoA <-> Naphthyl-2-methyl-succinyl-CoA + Succinate in the cytosol. Acetyl-CoA:acetoacetyl-CoA transferase, alpha subunit (EC 2.8.3.8) (EC 2.8.3.-), encoded by unknown gene and (ERR2221232.contigs.RAST.CDS.1364 or ERR2221232.contigs.RAST.CDS.1849 or ERR2221232.contigs.RAST.CDS.3197).

Aminophosphonate metabolism
- H2O + Phosphonoacetaldehyde -> Acetaldehyde + phosphate in the cytosol. phosphonoacetaldehyde hydrolase (EC 3.11.1.1), encoded by ERR2221232.contigs.RAST.CDS.3209.

Oxidative phosphorylation
- H2O + Diphosphate -> H+ + 2 phosphate in the cytosol. Inorganic Diphosphatase (EC 3.6.1.1), encoded by ERR2221232.contigs.RAST.CDS.1092.

Selenoamino acid metabolism
- ATP + H2O + Selenide -> AMP + phosphate + Selenophosphate in the cytosol. Selenophosphate Synthase (EC 2.7.9.3), encoded by ERR2221232.contigs.RAST.CDS.3155.

ROS detoxification
- 2 H+ + 2 superoxide -> Hydrogen peroxide + O2 in the cytosol. Superoxide Dismutase (EC 1.15.1.1), encoded by ERR2221232.contigs.RAST.CDS.512.
- Hydrogen peroxide + Reduced thioredoxin -> 2 H2O + Oxidized thioredoxin in the cytosol. hydrogen peroxide reductase (thioredoxin) (EC 1.11.1.7), encoded by ERR2221232.contigs.RAST.CDS.588 or ERR2221232.contigs.RAST.CDS.1343 or ERR2221232.contigs.RAST.CDS.1572.

Lipopolysaccharide biosynthesis
- dTDP-4-dehydro-6-deoxy-L-mannose(2-) + H+ + NADPH <-> dTDP-L-rhamnose + NADP+ in the cytosol. dTDP-4-dehydrorhamnose reductase, reversible (EC 1.1.1.133), encoded by ERR2221232.contigs.RAST.CDS.2115.

Sulfur metabolism
- H+ + NADPH + Oxidized thioredoxin <-> NADP+ + Reduced thioredoxin in the cytosol. Thioredoxin reductase (EC 1.8.1.9), encoded by ERR2221232.contigs.RAST.CDS.1344.